# DNA replication - Corynebacterium accolens
KEGG pathway cacc03030
Organism: Corynebacterium accolens (Prokaryotes > Bacteria > Actinomycetota > Corynebacterium)
The steps and any description are KEGG's general ones. This genome's genes are matched to them by orthology.
Class: Genetic Information Processing > Replication and repair

A complex network of interacting proteins and enzymes is required for DNA replication. Generally, DNA replication follows a multistep enzymatic pathway. At the DNA replication fork, a DNA helicase (DnaB or MCM complex) precedes the DNA synthetic machinery and unwinds the duplex parental DNA in cooperation with the SSB or RPA. On the leading strand, replication occurs continuously in a 5 to 3 direction, whereas on the lagging strand, DNA replication occurs discontinuously by synthesis and joining of short Okazaki fragments. In prokaryotes, the leading strand replication apparatus consists of a DNA polymerase (pol III core), a sliding clamp (beta), and a clamp loader (gamma delta complex). The DNA primase (DnaG) is needed to form RNA primers. Normally, during replication of the lagging-strand DNA template, an RNA primer is removed either by an RNase H or by the 5 to 3 exonuclease activity of DNA pol I, and the DNA ligase joins the Okazaki fragments. In eukaryotes, three DNA polymerases (alpha, delta, and epsilon) have been identified. DNA primase forms a permanent complex with DNA polymerase alpha. PCNA and RFC function as a clamp and a clamp loader. FEN 1 and RNase H1 remove the RNA from the Okazaki fragments and DNA ligase I joins the DNA.

Genes:
- ligA (CACC_05445): DNA ligase [K01972; EC 6.5.1.2]
- dnaB (CACC_11395): Replicative DNA helicase [K02314; EC 5.6.2.3]
- dnaG (CACC_08815): DNA primase [K02316; EC 2.7.7.101]
- polA (CACC_05800): DNA polymerase I [K02335; EC 2.7.7.7]
- dnaE2 (CACC_08070): DNA polymerase III subunit alpha [K02337; EC 2.7.7.7]
- dnaN (CACC_00010): DNA polymerase III subunit beta [K02338; EC 2.7.7.7]
- CACC_09110: hypothetical protein [K02340; EC 2.7.7.7]
- dnaX2 (CACC_01275): DNA polymerase III subunit tau [K02341; EC 2.7.7.7]
- CACC_01045: DNA polymerase III subunit epsilon [K02342; EC 2.7.7.7]
- polC1 (CACC_05440): DNA polymerase III PolC-type [K02342; EC 2.7.7.7]
- polC2 (CACC_08025): DNA polymerase III PolC-type [K02342; EC 2.7.7.7]
- dnaX1 (CACC_01015): DNA polymerase III subunit tau [K02343; EC 2.7.7.7]
- ssb1 (CACC_09420): single-strand DNA-binding protein [K03111]
- ssb2 (CACC_11405): single-strand DNA-binding protein [K03111]
- rnhB (CACC_07755): Ribonuclease HII [K03470; EC 3.1.26.4]
- pspA (CACC_08545): Phosphoserine phosphatase 1 [K22316; EC 3.1.26.4, 3.1.3.73]
